Subunit: EGFL8
Organism: Homo sapiens

Predicted complexes listed under this subunit:
EGFL8, EGFL7 [hu.MAP, hu.MAP2]